EMBL GEMs Xiangella phaseoli CGMCC 4 7038: Histidine metabolism
Organism: Xiangella phaseoli CGMCC 4 7038
16 reactions and 18 genes.
The model file names no subsystems; reactions are grouped by the subsystem or pathway that their identifiers have in BiGG, VMH, KEGG or MetaCyc, so a group may be only a fragment of its pathway.

- Allantoate + H2O <=> (-)-Ureidoglycolate + Urea in the cytosol. Allantoate amidinohydrolase  reversible (EC 3.5.3.4), encoded by WP_092382212.1.
- ATP + Alpha-D-Ribose 5-phosphate <=> AMP + H+ + 5-Phospho-alpha-D-ribose 1-diphosphate in the cytosol. Phosphoribosylpyrophosphate synthetase (EC 2.7.6.1), encoded by WP_092380582.1.
- ATP + 5-Phospho-alpha-D-ribose 1-diphosphate => Diphosphate + 1-(5-Phosphoribosyl)-ATP in the cytosol. ATP phosphoribosyltransferase (EC 2.4.2.17), encoded by WP_092375606.1.
- H2O + 1-(5-Phosphoribosyl)-ATP => H+ + Diphosphate + 1-(5-Phosphoribosyl)-AMP in the cytosol. Phosphoribosyl-ATP pyrophosphatase (EC 3.6.1.31), encoded by WP_013732805.1.
- H2O + 1-(5-Phosphoribosyl)-AMP => 1-(5-Phosphoribosyl)-5-[(5-phosphoribosylamino)methylideneamino]imidazole-4-carboxamide in the cytosol. Phosphoribosyl-AMP cyclohydrolase (EC 3.5.4.19), encoded by WP_092382449.1.
- 1-(5-Phosphoribosyl)-5-[(5-phosphoribosylamino)methylideneamino]imidazole-4-carboxamide <=> 5-[(5-phospho-1-deoxyribulos-1-ylamino)methylideneamino]-1-(5-phosphoribosyl)imidazole-4-carboxamide in the cytosol. 1-(5-phosphoribosyl)-5-[(5-phosphoribosylamino)methylideneamino)imidazole-4-carboxamide isomerase (EC 5.3.1.16), encoded by WP_092382406.1.
- L-Glutamine + 5-[(5-phospho-1-deoxyribulos-1-ylamino)methylideneamino]-1-(5-phosphoribosyl)imidazole-4-carboxamide => 5-Amino-1-(5-Phospho-D-ribosyl)imidazole-4-carboxamide + D-erythro-1-(Imidazol-4-yl)glycerol 3-phosphate + L-Glutamate + H+ in the cytosol. Imidazole-glycerol-3-phosphate synthase (EC 4.1.3.-), encoded by WP_092382408.1.
- D-erythro-1-(Imidazol-4-yl)glycerol 3-phosphate => H2O + 3-(Imidazol-4-yl)-2-oxopropyl phosphate in the cytosol. Imidazoleglycerol-phosphate dehydratase (EC 4.2.1.19), encoded by WP_092382403.1.
- L-Glutamate + 3-(Imidazol-4-yl)-2-oxopropyl phosphate => 2-Oxoglutarate + L-Histidinol phosphate in the cytosol. Histidinol-phosphate transaminase (EC 2.6.1.9), encoded by WP_092377621.1 or WP_092382402.1 or WP_092382825.1.
- H2O + L-Histidinol phosphate => L-Histidinol + Phosphate in the cytosol. Histidinol-phosphatase (EC 3.1.3.15), encoded by WP_092378151.1.
- H2O + L-Histidinol + 2 NAD+ => 3 H+ + L-Histidine + 2 NADH in the cytosol. Histidinol dehydrogenase (EC 1.1.1.23), encoded by WP_092382401.1.
- L-Histidine => Ammonium + Urocanate in the cytosol. Histidase r (EC 4.3.1.3), encoded by WP_092381626.1 or WP_092382209.1.
- H2O + Urocanate => 4-Imidazolone-5-propanoate in the cytosol. Urocanase (EC 4.2.1.49), encoded by WP_092382268.1.
- H2O + 4-Imidazolone-5-propanoate => H+ + N-Formimidoyl-L-glutamate in the cytosol. Imidazolonepropionase (EC 3.5.2.7), encoded by WP_092382210.1.
- 2 H+ + H2O + N-Formimidoyl-L-glutamate => Ammonia + N-Formyl-L-glutamate in the cytosol. FORGLUIH (EC 3.5.3.13), encoded by WP_092382211.1.
- H2O + N-Formyl-L-glutamate => Formate + L-Glutamate + 2 H+ in the cytosol. N-Formyl-L-glutamate amidohydrolase (EC 3.5.1.68), no gene assigned.

Genes: WP_092382212.1, WP_092375606.1, WP_092382211.1, WP_092381626.1, WP_092382209.1, WP_092382401.1, WP_092378151.1, WP_092377621.1, WP_092382402.1, WP_092382825.1, WP_092382408.1, WP_092382403.1, WP_092382210.1, WP_092382449.1, WP_013732805.1, WP_092382406.1, WP_092380582.1, WP_092382268.1